Cell wall organisation > cellulose > cellulose synthase complex (CSC)
Cardamine hirsuta, MapMan bin assignment (PLAZA 5.0)

Identifier: 21.1.1
Parent bin: Cell wall organisation > cellulose
Child terms with annotated genes: Cell wall organisation > cellulose > cellulose synthase complex (CSC) > CSC components (13); Cell wall organisation > cellulose > cellulose synthase complex (CSC) > CSC assembly (4); Cell wall organisation > cellulose > cellulose synthase complex (CSC) > CSC trafficking (3); Cell wall organisation > cellulose > cellulose synthase complex (CSC) > microtubule-dependent CSC insertion (9); Cell wall organisation > cellulose > cellulose synthase complex (CSC) > secondary cell wall CSC (2)

Cell wall organisation > cellulose > cellulose synthase complex (CSC) > CSC components (13):
CARHR259060 CARHR208090 CARHR085440 CARHR247360 CARHR115870 CARHR240330 CARHR057380 CARHR179260 CARHR195790 CARHR231680 CARHR203480 CARHR225630 CARHR278730

Cell wall organisation > cellulose > cellulose synthase complex (CSC) > CSC assembly (4):
- CARHR136860
- CARHR167370
- CARHR167380
- CARHR167620

Cell wall organisation > cellulose > cellulose synthase complex (CSC) > CSC trafficking (3):
- CARHR017330
- CARHR072460
- CARHR206170

Cell wall organisation > cellulose > cellulose synthase complex (CSC) > microtubule-dependent CSC insertion (9):
- CARHR027090
- CARHR035810
- CARHR113260
- CARHR255780
- CARHR036510
- CARHR184340
- CARHR070980
- CARHR159600
- CARHR149620

Cell wall organisation > cellulose > cellulose synthase complex (CSC) > secondary cell wall CSC (2):
CARHR035480, CARHR046070
